Anaplerotic Reactions in Arcobacter lekithochrous LFT 1 7
Subsystem of EMBL GEMs Arcobacter lekithochrous LFT 1 7, a genome-scale metabolic model of Arcobacter lekithochrous LFT 1 7. It holds 5 reactions and 5 genes.
The model file names no subsystems; reactions are grouped by the subsystem or pathway that their identifiers have in BiGG, VMH, KEGG or MetaCyc, so a group may be only a fragment of its pathway.

reaction | equation | compartment | EC | gene rule | PMID
Malic enzyme (NAD) | L-Malate + NAD+ => CO2 + NADH + Pyruvate | cytosol | 1.1.1.39 | WP_071625345.1 | -
Malic enzyme (NADP) | L-Malate + NADP+ => CO2 + NADPH + Pyruvate | cytosol | 1.1.1.40 | WP_071625345.1 | -
Inorganic diphosphatase | H2O + Diphosphate => H+ + 2 Phosphate | cytosol | 3.6.1.1 | WP_071625424.1 or WP_071626081.1 or WP_071628137.1 | -
Inorganic triphosphatase | H2O + Inorganic triphosphate => H+ + Phosphate + Diphosphate | cytosol | 3.6.1.25 | WP_071625424.1 or WP_071628137.1 | -
Phosphoenolpyruvate carboxykinase | ATP + Oxaloacetate => ADP + CO2 + Phosphoenolpyruvate | cytosol | 4.1.1.49 | WP_071625472.1 | -

Genes: WP_071625345.1, WP_071625424.1, WP_071626081.1, WP_071628137.1, WP_071625472.1